L-arabinose degradation via L-ribulose in Helcobacillus massiliensis

Class: Carbohydrate degradation. Proteins placed by automatic annotation (unreviewed entries).

Sub-pathway: D-xylulose 5-phosphate from L-arabinose (bacterial route)
Step 1 of 3: L-arabinose isomerase (EC 5.3.1.4). Genes: araA (FHX50_000125, A0A839QWX6)
  beta-L-arabinopyranose = L-ribulose [RHEA:14821]
